Organism: Rhizorhabdus dicambivorans. Proteins placed by automatic annotation (unreviewed entries).

Sub-pathway: UDP from UMP (UMPK route)
Step 1 of 1: UMP kinase (EC 2.7.4.22). Genes: pyrH (COO09_10335, A0A2A4FVB7)
  UMP + ATP = UDP + ADP [RHEA:24400]

Sub-pathway: CTP from UDP
Step 2 of 2: CTP synthase (glutamine hydrolyzing) (EC 6.3.4.2). Genes: pyrG (COO09_10975, A0A2A4FWT7)
  UTP + L-glutamine + ATP + H2O = CTP + L-glutamate + ADP + phosphate + 2 H(+) [RHEA:26426]
  UTP + NH4(+) + ATP = CTP + ADP + phosphate + 2 H(+) [RHEA:16597]
  L-glutamine + H2O = L-glutamate + NH4(+) [RHEA:15889]

Pathway: CTP biosynthesis via de novo pathway (pyrimidine metabolism) in Rhizorhabdus dicambivorans.
